Organism: Zobellella denitrificans. Proteins placed by automatic annotation (unreviewed entries).

Sub-pathway: xanthine from guanine
Step 1 of 1: guanine deaminase (EC 3.5.4.3). Genes: AN401_01745 (A0A231MYR7)
  guanine + H2O + H(+) = xanthine + NH4(+) [RHEA:14665]

Pathway: guanine degradation (purine metabolism) in Zobellella denitrificans.
